Benzoate degradation in unclassified Clostridiales 2 (metagenomic species pangenome msp_1374)
Subsystem of Gut microbiome atlas model msp_1374, a genome-scale metabolic model of unclassified Clostridiales 2 (metagenomic species pangenome msp_1374). It holds 7 reactions.
The model file names no subsystems; reactions are grouped by the subsystem or pathway that their identifiers have in BiGG, VMH, KEGG or MetaCyc, so a group may be only a fragment of its pathway.

1. 4-hydroxybenzoate,NADH:oxygen oxidoreductase (3-hydroxylating) (rxn00962), EC 1.14.13.2, 1.14.13.33
   NADPH + O2 + H+ + 4-Hydroxybenzoate -> H2O + NADP + Protocatechuate  (cytosol)

2. Protocatechuate:oxygen 3,4-oxidoreductase (decyclizing) (rxn01192), EC 1.13.11.3
   O2 + Protocatechuate -> 2 H+ + 3-Carboxy-cis,cis-muconate  (cytosol)

3. 2-Carboxy-2,5-dihydro-5-oxofuran-2-acetate lyase (decyclizing) (rxn02369), EC 5.5.1.2
   4-Carboxymuconolactone <-> H+ + 3-Carboxy-cis,cis-muconate  (cytosol)

4. 2-hydroxymuconic semi-aldehyde (rxn01896), EC 3.7.1.9
   H2O + 2-Hydroxymuconic semialdehyde -> Formate + H+ + Oxopent-4-enoate  (cytosol)

5. 4-Carboxymuconolactone carboxy-lyase (rxn02483), EC 4.1.1.44
   H+ + 4-Carboxymuconolactone <-> CO2 + 3-oxoadipate-enol-lactone  (cytosol)

6. 4-Carboxymethylbut-3-en-4-olide enol-lactonohydrolase (rxn02144), EC 3.1.1.24
   H2O + 3-oxoadipate-enol-lactone -> H+ + 3-Oxoadipate  (cytosol)

7. Succinyl-CoA:3-oxoadipate CoA-transferase (rxn02143), EC 2.8.3.6
   Succinyl-CoA + 3-Oxoadipate <-> Succinate + 3-Oxoadipyl-CoA  (cytosol)